Propanoate degradation in Legionella sainthelensi

Class: Organic acid metabolism. Proteins placed by automatic annotation (unreviewed entries).

Member: methylisocitrate lyase (EC 4.1.3.30). Genes: prpB (CAB17_14350, A0A2H5FNE6)
  (2S,3R)-3-hydroxybutane-1,2,3-tricarboxylate = pyruvate + succinate [RHEA:16809]
Member: 2-methylcitrate dehydratase (EC 4.2.1.79). Genes: prpD (CAB17_14340, A0A2H5FNF7)
  (2S,3S)-2-methylcitrate = 2-methyl-cis-aconitate + H2O [RHEA:17725]
